MapMan bin: Coenzyme metabolism > tetrahydrofolate metabolism > tetrahydrofolate (THF) interconversions > 5,10-methylene-THF reductase
Species: Sequoiadendron giganteum
Database: MapMan bin assignment (PLAZA 5.0)
Identifier: 7.5.7.4
Parent bin: Coenzyme metabolism > tetrahydrofolate metabolism > tetrahydrofolate (THF) interconversions

Genes assigned to this bin (1):
- SEGI_28465
